L-proline degradation into L-glutamate in Sphingobacterium allocomposti

Class: Amino-acid degradation. Proteins placed by automatic annotation (unreviewed entries).

Sub-pathway: L-glutamate from L-proline
Step 2 of 2: L-glutamate gamma-semialdehyde dehydrogenase (EC 1.2.1.88). Genes: BC792_11392 (A0A5S5DF73)
  L-glutamate 5-semialdehyde + NAD(+) + H2O = L-glutamate + NADH + 2 H(+) [RHEA:30235]
